# Glutathione metabolism - Roseovarius phycicola
KEGG pathway rphc00480
Organism: Roseovarius phycicola (Prokaryotes > Bacteria > Alphaproteobacteria > Roseovarius)
The steps and any description are KEGG's general ones. This genome's genes are matched to them by orthology.
Only part of this genome's gene assignments is listed here.
Class: Metabolism > Metabolism of other amino acids

Glutathione biosynthesis, glutamate => glutathione (module M00118, complete in this genome):
1. L-Glutamate => gamma-L-Glutamyl-L-cysteine. ATP + L-Glutamate + L-Cysteine <=> ADP + Orthophosphate + gamma-L-Glutamyl-L-cysteine (R00894, EC 6.3.2.2). Catalysed by glutamate---cysteine ligase: RZ517_16315; glutamate---cysteine ligase / carboxylate-amine ligase: RZ517_09090.
2. gamma-L-Glutamyl-L-cysteine => Glutathione. ATP + gamma-L-Glutamyl-L-cysteine + Glycine <=> ADP + Orthophosphate + Glutathione (R00497, EC 6.3.2.3). Catalysed by glutathione synthase: gshB (RZ517_17085).

Further reactions:
  5-Oxoproline => L-Glutamate. ATP + 5-Oxoproline + 2 H2O <=> ADP + Orthophosphate + L-Glutamate (R00251, EC 3.5.2.9). Catalysed by 5-oxoprolinase (ATP-hydrolysing): RZ517_02515.
  NADPH + Glutathione disulfide => NADP+ + Glutathione. 2 Glutathione + NADP+ <=> Glutathione disulfide + NADPH + H+ (R00115, EC 1.8.1.7). Catalysed by glutathione reductase (NADPH): gorA (RZ517_01495).
  Glutathione => Glutathione disulfide. Hydrogen peroxide + 2 Glutathione <=> Glutathione disulfide + 2 H2O (R00274, EC 1.11.1.9). Catalysed by glutathione peroxidase: RZ517_00420.
  Glutathione => Cys-Gly + L-Glutamate. Glutathione + H2O <=> Cys-Gly + L-Glutamate (R00494, EC 3.4.19.13). Catalysed by gamma-glutamyltranspeptidase / glutathione hydrolase: ggt (RZ517_05900).
  Cys-Gly => Glycine + L-Cysteine. Cys-Gly + H2O <=> L-Cysteine + Glycine (R00899, EC 3.4.11.1, 3.4.11.2). Catalysed by leucyl aminopeptidase: RZ517_11460, RZ517_16950; aminopeptidase N: pepN (RZ517_06495).
  Glutathione + L-Amino acid => (5-L-Glutamyl)-L-amino acid + Cys-Gly. Glutathione + L-Amino acid <=> Cys-Gly + (5-L-Glutamyl)-L-amino acid (R01262, EC 2.3.2.2). Catalysed by gamma-glutamyltranspeptidase / glutathione hydrolase: ggt.
  RX + Glutathione => R-S-Glutathione. RX + Glutathione <=> Halide + R-S-Glutathione (R03522, EC 2.5.1.18). Catalysed by glutathione S-transferase: RZ517_00470, RZ517_04640, RZ517_07305, RZ517_14315, RZ517_14820, RZ517_15795, RZ517_17070.
  R-S-Glutathione => R-S-Cysteinylglycine + L-Glutamate. R-S-Glutathione + H2O <=> R-S-Cysteinylglycine + L-Glutamate (R03916, EC 2.3.2.2). Catalysed by gamma-glutamyltranspeptidase / glutathione hydrolase: ggt.
  R-S-Cysteinylglycine => S-Substituted L-cysteine + Glycine. R-S-Cysteinylglycine + H2O <=> S-Substituted L-cysteine + Glycine (R04951, EC 3.4.11.1, 3.4.11.2). Catalysed by leucyl aminopeptidase: RZ517_11460, RZ517_16950; aminopeptidase N: pepN.
  Glutathione <=> Cys-Gly + 5-Oxoproline (R11861, EC 4.3.2.7). Catalysed by glutathione-specific gamma-glutamylcyclotransferase: RZ517_04385.
  Glutathione => Glutathione disulfide. 2 Glutathione + ROOH <=> Glutathione disulfide + H2O + ROH (R12578, EC 1.11.1.27). Catalysed by glutaredoxin/glutathione-dependent peroxiredoxin: RZ517_03500.
  NADP+ => NADPH. Isocitrate + NADP+ <=> 2-Oxoglutarate + CO2 + NADPH + H+ (R00267, EC 1.1.1.42). Catalysed by isocitrate dehydrogenase: RZ517_15435.
  NADP+ => NADPH. 6-Phospho-D-gluconate + NADP+ <=> D-Ribulose 5-phosphate + CO2 + NADPH + H+ (R01528, EC 1.1.1.44). Catalysed by 6-phosphogluconate dehydrogenase: gndA (RZ517_04805).
  NADP+ => NADPH. beta-D-Glucose 6-phosphate + NADP+ <=> D-Glucono-1,5-lactone 6-phosphate + NADPH + H+ (R02736, EC 1.1.1.363, 1.1.1.49). Catalysed by glucose-6-phosphate 1-dehydrogenase: zwf (RZ517_10840).
  L-Ornithine => Putrescine. L-Ornithine <=> Putrescine + CO2 (R00670, EC 4.1.1.17). Catalysed by ornithine decarboxylase: RZ517_15050.

Modules complete in this genome:
  Glutathione biosynthesis, glutamate => glutathione (M00118)
